Methylglyoxal degradation in Aotus nancymaae

Class: Secondary metabolite metabolism. Proteins placed by automatic annotation (unreviewed entries).

Sub-pathway: (R)-lactate from methylglyoxal
Step 1 of 2: lactoylglutathione lyase (EC 4.4.1.5). Genes: ENSANAG00000021701.1 (A0A2K5CF65)
  (R)-S-lactoylglutathione = methylglyoxal + glutathione [RHEA:19069]
